Organism: Sphaerochaeta halotolerans. Proteins placed by automatic annotation (unreviewed entries).

Member: thymidylate synthase (FAD) (EC 2.1.1.148). Genes: thyX (DYP60_08320, A0A372MGG0)
  dUMP + (6R)-5,10-methylene-5,6,7,8-tetrahydrofolate + NADPH + H(+) = dTMP + (6S)-5,6,7,8-tetrahydrofolate + NADP(+) [RHEA:29043]

Pathway: dTTP biosynthesis (pyrimidine metabolism) in Sphaerochaeta halotolerans.
